# Mycolic acid biosynthesis - Aceticella autotrophica
KEGG pathway aaut00074
Organism: Aceticella autotrophica (Prokaryotes > Bacteria > Clostridia > Aceticella)
Genes are placed on KEGG's reference pathway by orthology. The organism may not use every step.
Only part of this genome's gene assignments is listed here.
Class: Metabolism > Lipid metabolism

## Reactions
  Malonyl-CoA + Acyl-carrier protein => Malonyl-[acyl-carrier protein]. Malonyl-CoA + Acyl-carrier protein <=> CoA + Malonyl-[acyl-carrier protein] (R01626, EC 2.3.1.39). Catalysed by [acyl-carrier-protein] S-malonyltransferase: fabD (ACETAC_06940).
